Organism: Maritalea myrionectae. Proteins placed by automatic annotation (unreviewed entries).

Other members. Genes: MXMO3_03123 (A0A2R4MIA2)

Pathway: purine nucleoside salvage (purine metabolism) in Maritalea myrionectae.
